EMBL GEMs Bizionia paragorgiae DSM 23842: PHAs Metabolism
Organism: Bizionia paragorgiae DSM 23842
4 reactions.
The model file names no subsystems; reactions are grouped by the subsystem or pathway that their identifiers have in BiGG, VMH, KEGG or MetaCyc, so a group may be only a fragment of its pathway.

reaction | equation | compartment | EC | gene rule | PMID
3 Hydroxyacyl ACPCoA Transacylase | (R)-3-Hydroxydecanoyl-[acyl-carrier protein] + CoA <-> Acyl carrier protein + (R)-Hydroxydecanoyl-CoA | cytosol | - | - | -
3 Hydroxyacyl ACPCoA Transacylase | (R)-3-Hydroxyhexanoyl-[acyl-carrier protein] + CoA <-> Acyl carrier protein + (R)-Hydroxyhexanoyl-CoA | cytosol | - | - | -
3R  3 Hydroxyacyl CoANADP oxidoreductase | 3-Oxohexanoyl-CoA + H+ + NADPH <-> NADP+ + (R)-Hydroxyhexanoyl-CoA | cytosol | 1.1.1.36 | - | -
3R  3 Hydroxyacyl CoANADP oxidoreductase | 3-Oxodecanoyl-CoA + H+ + NADPH <-> NADP+ + (R)-Hydroxydecanoyl-CoA | cytosol | 1.1.1.36 | - | -